UDP-N-acetyl-D-galactosamine biosynthesis II in Hypericibacter adhaerens
Subsystem of Hypericibacter-adhaerens (paromita98/RECONSTRUCTION-OF-GENOME-SCALE-METABOLIC-MODEL), a genome-scale metabolic model of Hypericibacter adhaerens. It holds 13 reactions and 3 genes.

1. ATP:D-glucose 6-phosphotransferase (rxn00216_c0), EC 2.7.1.1, 2.7.1.2
   D-Glucose + ATP => H+ + ADP + D-glucose-6-phosphate  (cytosol)
   Genes: NZ_CP042582_1_3193276_3194184
   KEGG R00299; MetaNetX MNXR100612

2. D-glucose-6-phosphate aldose-ketose-isomerase (rxn00558_c0), EC 5.3.1.9
   D-glucose-6-phosphate <=> D-fructose-6-phosphate  (cytosol)
   Genes: NZ_CP042582_1_1429220_1427628
   KEGG R00771; MetaNetX MNXR106678

3. beta-D-Glucose 6-phosphate ketol-isomerase (rxn02380_c0), EC 5.3.1.9
   beta-D-Glucose 6-phosphate <=> D-fructose-6-phosphate  (cytosol)
   Genes: NZ_CP042582_1_1429220_1427628

4. alpha-D-Glucose 6-phosphate ketol-isomerase (rxn01977_c0), EC 5.3.1.9
   D-glucose-6-phosphate <=> beta-D-Glucose 6-phosphate  (cytosol)
   Genes: NZ_CP042582_1_1429220_1427628

5. D-glucosamine-6-phosphate aminohydrolase (ketol isomerizing) (rxn00552_c0), EC 3.5.99.6, 5.3.1.10
   H2O + D-Glucosamine phosphate => NH3 + D-fructose-6-phosphate  (cytosol)
   KEGG R00765; MetaNetX MNXR99905

6. ATP:beta-D-glucose 6-phosphotransferase (rxn01169_c0), EC 2.7.1.1, 2.7.1.2
   ATP + beta-D-Glucose => H+ + ADP + beta-D-Glucose 6-phosphate  (cytosol)
   Genes: NZ_CP042582_1_3193276_3194184
   KEGG R01600; MetaNetX MNXR107081

7. Acetyl-CoA:D-glucosamine-6-phosphate N-acetyltransferase (rxn01483_c0), EC 2.3.1.4
   Acetyl-CoA + D-Glucosamine phosphate => H+ + CoA + N-Acetyl-D-glucosamine 6-phosphate  (cytosol)
   KEGG R02058; MetaNetX MNXR95248

8. N-Acetyl-D-glucosamine 1-phosphate 1,6-phosphomutase (rxn01505_c0), EC 5.4.2.3, 2.7.5.2
   N-Acetyl-D-glucosamine 6-phosphate <=> N-Acetyl-D-glucosamine1-phosphate  (cytosol)

9. UTP:N-acetyl-alpha-D-glucosamine-1-phosphate uridylyltransferase (rxn00293_c0), EC 2.7.7.23
   UTP + N-Acetyl-D-glucosamine1-phosphate <=> PPi + UDP-N-acetylglucosamine  (cytosol)
   Genes: NZ_CP042582_1_4081521_4080205

10. UDP-N-acetyl-D-glucosamine 4-epimerase (rxn00295_c0), EC 5.1.3.7
   UDP-N-acetylglucosamine <=> UDP-N-acetyl-D-galactosamine  (cytosol)
   KEGG R00418; MetaNetX MNXR105027

11. D-glucosamine-6-phosphate aminohydrolase (ketol isomerizing) (rxn15061_c0), EC 3.5.99.6, 5.3.1.10
   H2O + D-Glucosamine phosphate => NH3 + 6-O-phosphonato-beta-D-fructofuranose  (cytosol)

12. alpha-D-Glucose 6-phosphate ketol-isomerase (rxn15364_c0), EC 5.3.1.9
   6-O-phosphonato-alpha-D-glucopyranose <=> 6-O-phosphonato-beta-D-fructofuranose  (cytosol)
   Genes: NZ_CP042582_1_1429220_1427628

13. ATP:alpha-D-glucose 6-phosphotransferase (rxn15249_c0), EC 2.7.1.1, 2.7.1.2
   ATP + ALPHA-D-GLUCOSE => H+ + ADP + 6-O-phosphonato-alpha-D-glucopyranose  (cytosol)
   Genes: NZ_CP042582_1_3193276_3194184